74940 (GEMsforTrophicLevels): Omega-6 fatty acid metabolism
Organism: Oncorhynchus tshawytscha
59 reactions and 69 genes.

1. Linoleoyl Coenzyme A, Ferrocytochrome B5:Oxygen Oxidoreductase (6, 7 Cis-Dehydrogenating) (HMR_2368), EC 1.14.19.3
   H+ + linoleoyl-CoA + NADPH + O2 -> gamma-linolenoyl-CoA + 2 H2O + NADP+  (cytosol)
   Genes: ENSOTSG00005020037 or ENSOTSG00005024458

2. HMR_2371, EC 2.3.1.199
   gamma-linolenoyl-CoA + H+ + malonyl-CoA -> 3-oxo-dihomo-gamma-linolenoyl-CoA + CO2 + CoA  (cytosol)
   Genes: elovl6l or elovl2 or ENSOTSG00005012627 or elovl5 or LOC112226870 or LOC112246743 or ENSOTSG00005027945 or LOC112262635 or ENSOTSG00005029910 or ENSOTSG00005030156 or elovl1b or ENSOTSG00005041606 or ENSOTSG00005042304 or LOC112260539 or LOC112256329 or ENSOTSG00005045005 or elovl6 or ENSOTSG00005047490 or LOC112250658
   Evidence: PMID 10970790

3. HMR 2374 (HMR_2374)
   3-oxo-dihomo-gamma-linolenoyl-CoA + H+ + NADPH -> 3(S)-hydroxy-dihomo-gamma-linolenoyl-CoA + NADP+  (cytosol)

4. HMR 2376 (HMR_2376)
   3(S)-hydroxy-dihomo-gamma-linolenoyl-CoA -> H2O + trans-2-cis,cis,cis-8,11,14-eicosatetraenoyl-CoA  (cytosol)

5. HMR_2378, EC 1.3.1.93
   H+ + NADPH + trans-2-cis,cis,cis-8,11,14-eicosatetraenoyl-CoA -> dihomo-gamma-linolenoyl-CoA + NADP+  (cytosol)
   Genes: tecra or tecrb
   Evidence: PMID 10970790

6. HMR 2380 (HMR_2380), EC 1.14.19.-
   dihomo-gamma-linolenoyl-CoA + H+ + NADPH + O2 -> arachidonyl-CoA + 2 H2O + NADP+  (cytosol)
   Genes: ENSOTSG00005020037 or ENSOTSG00005024458

7. HMR_2383, EC 2.3.1.199
   arachidonyl-CoA + H+ + malonyl-CoA -> 3-oxo-docosa-7,10,13,16-all-cis-tetraenoyl-CoA + CO2 + CoA  (cytosol)
   Genes: elovl6l or elovl2 or ENSOTSG00005012627 or elovl5 or LOC112226870 or LOC112246743 or ENSOTSG00005027945 or LOC112262635 or ENSOTSG00005029910 or ENSOTSG00005030156 or elovl1b or ENSOTSG00005041606 or ENSOTSG00005042304 or LOC112260539 or LOC112256329 or ENSOTSG00005045005 or elovl6 or ENSOTSG00005047490 or LOC112250658
   Evidence: PMID 10970790

8. HMR_2387, EC 1.1.1.330
   3-oxo-docosa-7,10,13,16-all-cis-tetraenoyl-CoA + H+ + NADPH -> 3(S)-hydroxy-docosa-7,10,13,16-all-cis-tetraenoyl-CoA + NADP+  (cytosol)
   Genes: ENSOTSG00005001618 or hsd17b12b or LOC112221313 or ENSOTSG00005039862 or hsd17b12a
   Evidence: PMID 10970790

9. HMR_2389, EC 4.2.1.134
   3(S)-hydroxy-docosa-7,10,13,16-all-cis-tetraenoyl-CoA -> (2E,7Z,10Z,13Z,16Z)-docosapentaenoyl-CoA + H2O  (cytosol)
   Genes: ENSOTSG00005009363 or hacd3 or ENSOTSG00005033256 or LOC112237672 or hacd2 or hacd4
   Evidence: PMID 10970790

10. HMR 2391 (HMR_2391)
   (2E,7Z,10Z,13Z,16Z)-docosapentaenoyl-CoA + H+ + NADPH -> (7Z,10Z,13Z,16Z)-docosatetraenoyl-CoA + NADP+  (cytosol)

11. HMR 2393 (HMR_2393)
   (7Z,10Z,13Z,16Z)-docosatetraenoyl-CoA + H+ + NADPH + O2 -> (4Z,7Z,10Z,13Z,16Z)-docosapentaenoyl-CoA + 2 H2O + NADP+  (cytosol)

12. Very-Long-Chain 3-Oxoacyl Coenzyme A Synthase (HMR_2395), EC 2.3.1.199
   (7Z,10Z,13Z,16Z)-docosatetraenoyl-CoA + H+ + malonyl-CoA -> 3-oxo-tetracosa-9,12,15,18-all-cis-tetraenoyl-CoA + CO2 + CoA  (cytosol)
   Genes: elovl6l or elovl2 or ENSOTSG00005012627 or elovl5 or LOC112226870 or LOC112246743 or ENSOTSG00005027945 or LOC112262635 or ENSOTSG00005029910 or ENSOTSG00005030156 or elovl1b or ENSOTSG00005041606 or ENSOTSG00005042304 or LOC112260539 or LOC112256329 or ENSOTSG00005045005 or elovl6 or ENSOTSG00005047490 or LOC112250658

13. HMR_2397, EC 1.1.1.330
   3-oxo-tetracosa-9,12,15,18-all-cis-tetraenoyl-CoA + H+ + NADPH -> 3(S)-hydroxy-tetracosa-12,15,18,21-all-cis-tetraenoyl-CoA + NADP+  (cytosol)
   Genes: ENSOTSG00005001618 or hsd17b12b or LOC112221313 or ENSOTSG00005039862 or hsd17b12a
   Evidence: PMID 10970790

14. HMR_2399, EC 4.2.1.134
   3(S)-hydroxy-tetracosa-12,15,18,21-all-cis-tetraenoyl-CoA -> 2-trans-9,12,15,18-all-cis-tetracosapentaenoyl-CoA + H2O  (cytosol)
   Genes: ENSOTSG00005009363 or hacd3 or ENSOTSG00005033256 or LOC112237672 or hacd2 or hacd4
   Evidence: PMID 10970790

15. HMR_2401, EC 1.3.1.93
   2-trans-9,12,15,18-all-cis-tetracosapentaenoyl-CoA + H+ + NADPH -> (9Z,12Z,15Z,18Z)-tetracosatetraenoyl-CoA + NADP+  (cytosol)
   Genes: tecra or tecrb
   Evidence: PMID 10970790

16. HMR 2403 (HMR_2403)
   (9Z,12Z,15Z,18Z)-tetracosatetraenoyl-CoA + H+ + NADPH + O2 -> (6Z,9Z,12Z,15Z,18Z)-tetracosapentaenoyl-CoA + 2 H2O + NADP+  (cytosol)

17. HMR_2415, EC 2.3.1.199
   dihomo-gamma-linolenoyl-CoA + H+ + malonyl-CoA -> 3-oxo-docosa-cis,cis,cis-10,13,16-trienoyl-CoA + CO2 + CoA  (cytosol)
   Genes: elovl6l or elovl2 or ENSOTSG00005012627 or elovl5 or LOC112226870 or LOC112246743 or ENSOTSG00005027945 or LOC112262635 or ENSOTSG00005029910 or ENSOTSG00005030156 or elovl1b or ENSOTSG00005041606 or ENSOTSG00005042304 or LOC112260539 or LOC112256329 or ENSOTSG00005045005 or elovl6 or ENSOTSG00005047490 or LOC112250658
   Evidence: PMID 10970790

18. HMR_2417, EC 1.1.1.330
   3-oxo-docosa-cis,cis,cis-10,13,16-trienoyl-CoA + H+ + NADPH -> 3(S)-hydroxy-10,13,16-all-cis-docosatrienoyl-CoA + NADP+  (cytosol)
   Genes: ENSOTSG00005001618 or hsd17b12b or LOC112221313 or ENSOTSG00005039862 or hsd17b12a
   Evidence: PMID 10970790

19. HMR_2419, EC 4.2.1.134
   3(S)-hydroxy-10,13,16-all-cis-docosatrienoyl-CoA -> H2O + trans,cis,cis,cis-2,10,13,16-docosatetraenoyl-CoA  (cytosol)
   Genes: ENSOTSG00005009363 or hacd3 or ENSOTSG00005033256 or LOC112237672 or hacd2 or hacd4
   Evidence: PMID 10970790

20. HMR_2421, EC 1.3.1.93
   H+ + NADPH + trans,cis,cis,cis-2,10,13,16-docosatetraenoyl-CoA -> 10,13,16-docosatrienoyl-CoA + NADP+  (cytosol)
   Genes: tecra or tecrb
   Evidence: PMID 10970790

21. HMR_2408, EC 1.3.3.6
   (6Z,9Z,12Z,15Z,18Z)-tetracosapentaenoyl-CoA + O2 -> H2O2 + trans-2-all-cis-6,9,12,15,18-tetracosahexaenoyl-CoA  (peroxisome)
   Genes: ENSOTSG00005000194 or acox1 or ENSOTSG00005029579 or acox3
   Evidence: PMID 11734209

22. HMR_2409, EC 4.2.1.17
   H2O + trans-2-all-cis-6,9,12,15,18-tetracosahexaenoyl-CoA -> 3(S)-hydroxy-tetracosa-6,9,12,15,18-all-cis-pentaenoyl-CoA  (peroxisome)
   Genes: (LOC112256902 or hadhab) and (ENSOTSG00005018126 or ENSOTSG00005019144 or ENSOTSG00005021033 or ENSOTSG00005021121) and (LOC112228024 or LOC112215615) and ehhadh
   Evidence: PMID 11734209

23. HMR_2410, EC 1.1.1.35, 1.1.1.211
   3(S)-hydroxy-tetracosa-6,9,12,15,18-all-cis-pentaenoyl-CoA + NAD+ -> 3-oxo-all-cis-6,9,12,15,18-tetracosapentaenoyl-CoA + H+ + NADH  (peroxisome)
   Genes: (hsd17b4 or LOC112264155) and acaa1 and ehhadh
   Evidence: PMID 11734209

24. HMR_2411, EC 2.3.1.16
   3-oxo-all-cis-6,9,12,15,18-tetracosapentaenoyl-CoA + CoA -> (4Z,7Z,10Z,13Z,16Z)-docosapentaenoyl-CoA + acetyl-CoA  (peroxisome)
   Genes: (LOC112257528 or myo5b) and acaa1
   Evidence: PMID 11734209

25. HMR_3469, EC 2.3.1.16
   (4Z,7Z,10Z)-hexadecatrienoyl-CoA + acetyl-CoA <-> 3-oxo-(6Z,9Z,12Z)-octadecatrienoyl-CoA + CoA  (peroxisome)
   Genes: (LOC112257528 or myo5b) and acaa1
   Evidence: PMID 10407780, 7775433

26. HMR_3468, EC 1.1.1.35, 1.1.1.211
   3(S)-hydroxy-(6Z,9Z,12Z)-octadecatrienoyl-CoA + NAD+ <-> 3-oxo-(6Z,9Z,12Z)-octadecatrienoyl-CoA + H+ + NADH  (peroxisome)
   Genes: (hsd17b4 or LOC112264155) and acaa1 and ehhadh
   Evidence: PMID 10407780, 7775433

27. HMR_2423, EC 2.3.1.199
   H+ + linoleoyl-CoA + malonyl-CoA -> 3-oxoeicosa-cis,cis-11,14-dienoyl-CoA + CO2 + CoA  (cytosol)
   Genes: elovl6l or elovl2 or ENSOTSG00005012627 or elovl5 or LOC112226870 or LOC112246743 or ENSOTSG00005027945 or LOC112262635 or ENSOTSG00005029910 or ENSOTSG00005030156 or elovl1b or ENSOTSG00005041606 or ENSOTSG00005042304 or LOC112260539 or LOC112256329 or ENSOTSG00005045005 or elovl6 or ENSOTSG00005047490 or LOC112250658
   Evidence: PMID 10970790

28. HMR_2426, EC 1.1.1.330
   3-oxoeicosa-cis,cis-11,14-dienoyl-CoA + H+ + NADPH -> (3S)-hydroxy-eicosa-cis,cis-11,14-dienoyl-CoA + NADP+  (cytosol)
   Genes: ENSOTSG00005001618 or hsd17b12b or LOC112221313 or ENSOTSG00005039862 or hsd17b12a
   Evidence: PMID 10970790

29. HMR_2428, EC 4.2.1.134
   (3S)-hydroxy-eicosa-cis,cis-11,14-dienoyl-CoA -> H2O + trans,cis,cis-2,11,14-eicosatrienoyl-CoA  (cytosol)
   Genes: ENSOTSG00005009363 or hacd3 or ENSOTSG00005033256 or LOC112237672 or hacd2 or hacd4
   Evidence: PMID 10970790

30. HMR_2430, EC 1.3.1.93
   H+ + NADPH + trans,cis,cis-2,11,14-eicosatrienoyl-CoA -> (11Z,14Z)-eicosadienoyl-CoA + NADP+  (cytosol)
   Genes: tecra or tecrb
   Evidence: PMID 10970790

31. Very-Long-Chain 3-Oxoacyl Coenzyme A Synthase (HMR_2433), EC 2.3.1.199
   (11Z,14Z)-eicosadienoyl-CoA + H+ + malonyl-CoA -> 3-oxodocasa-cis,cis-13,16-dienoyl-CoA + CO2 + CoA  (cytosol)
   Genes: elovl6l or elovl2 or ENSOTSG00005012627 or elovl5 or LOC112226870 or LOC112246743 or ENSOTSG00005027945 or LOC112262635 or ENSOTSG00005029910 or ENSOTSG00005030156 or elovl1b or ENSOTSG00005041606 or ENSOTSG00005042304 or LOC112260539 or LOC112256329 or ENSOTSG00005045005 or elovl6 or ENSOTSG00005047490 or LOC112250658
   Evidence: PMID 10970790

32. Very-Long-Chain 3-Oxoacyl Coenzyme A Reductase (HMR_2434), EC 1.1.1.330
   3-oxodocasa-cis,cis-13,16-dienoyl-CoA + H+ + NADPH -> (3S)-hydroxy-docasa-cis,cis-13,16-dienoyl-CoA + NADP+  (cytosol)
   Genes: ENSOTSG00005001618 or hsd17b12b or LOC112221313 or ENSOTSG00005039862 or hsd17b12a
   Evidence: PMID 10970790

33. Very-Long-Chain (3R)-3-Hydroxyacyl Coenzyme A Dehydratase (HMR_2435), EC 4.2.1.134
   (3S)-hydroxy-docasa-cis,cis-13,16-dienoyl-CoA -> H2O + trans,cis,cis-2,13,16-docasatrienoyl-CoA  (cytosol)
   Genes: ENSOTSG00005009363 or hacd3 or ENSOTSG00005033256 or LOC112237672 or hacd2 or hacd4
   Evidence: PMID 10970790

34. Very-Long-Chain Enoyl Coenzyme A Reductase (HMR_2436), EC 1.3.1.93
   H+ + NADPH + trans,cis,cis-2,13,16-docasatrienoyl-CoA -> (13Z,16Z)-docosadienoyl-CoA + NADP+  (cytosol)
   Genes: tecra or tecrb
   Evidence: PMID 10970790

35. HMR_3444, EC 1.3.8.7, 1.3.8.8, 1.3.8.9, 1.3.99.-
   arachidonyl-CoA + FAD -> 2-trans-cis,cis,cis,cis-4,8,11,14-eicosapentaenoyl-CoA + FADH2  (mitochondria)
   Genes: acadl or ENSOTSG00005004127 or acadvl or acad9 or ENSOTSG00005039816
   Evidence: PMID 10407780, 7775433

36. HMR_3445, EC 5.3.3.8
   2-trans-cis,cis,cis,cis-4,8,11,14-eicosapentaenoyl-CoA -> trans-3-cis-5,8,11,14-eicosapentaenoyl-CoA  (mitochondria)
   Genes: LOC112228024 or ENSOTSG00005018126 or ENSOTSG00005019144 or ENSOTSG00005021033 or ENSOTSG00005021121 or LOC112215615
   Evidence: PMID 7775433, 10407780

37. 2, 4-Dienoyl Coenzyme A Reductase (NADPH) (HMR_3446), EC 1.3.1.34
   2-trans-cis,cis,cis,cis-4,8,11,14-eicosapentaenoyl-CoA + H+ + NADPH -> NADP+ + trans-3-cis-8,11,14-eicosatetraenoyl-CoA  (mitochondria)
   Genes: decr2 or LOC112222869 or ENSOTSG00005022544
   Evidence: PMID 10407780, 7775433

38. Dodecenoyl Coenzyme A Isomerase (HMR_3447), EC 5.3.3.8, 5.3.3.-
   trans-3-cis-8,11,14-eicosatetraenoyl-CoA -> trans-2-cis,cis,cis-8,11,14-eicosatetraenoyl-CoA  (mitochondria)
   Genes: LOC112266872 or LOC112265285 or LOC112228024 or ENSOTSG00005018126 or ENSOTSG00005019144 or ENSOTSG00005021033 or ENSOTSG00005021121 or LOC112215615
   Evidence: PMID 10407780, 7775433

39. Enoyl Coenzyme A Hydratase (HMR_3449), EC 4.2.1.17
   H2O + trans-2-cis,cis,cis-8,11,14-eicosatetraenoyl-CoA -> 3(S)-hydroxy-dihomo-gamma-linolenoyl-CoA  (mitochondria)
   Genes: (LOC112256902 or hadhab) and ehhadh and echs1
   Evidence: PMID 7775433, 10407780, 10970790

40. 3-Hydroxyacyl Coenzyme A Dehydrogenase (HMR_3450), EC 1.1.1.35, 1.1.1.211
   3(S)-hydroxy-dihomo-gamma-linolenoyl-CoA + NAD+ -> 3-oxo-dihomo-gamma-linolenoyl-CoA + H+ + NADH  (mitochondria)
   Genes: (LOC112256902 or hadhab) and (ENSOTSG00005019584 or ENSOTSG00005024468) and hsd17b10
   Evidence: PMID 7775433, 10407780, 10970790

41. Medium-Chain Acyl Coenzyme A Dehydrogenase (HMR_3448), EC 1.3.8.7, 1.3.8.8, 1.3.8.9, 1.3.99.-
   dihomo-gamma-linolenoyl-CoA + FAD -> FADH2 + trans-2-cis,cis,cis-8,11,14-eicosatetraenoyl-CoA  (mitochondria)
   Genes: acadl or ENSOTSG00005004127 or acadvl or acad9 or ENSOTSG00005039816

42. Medium-Chain Acyl Coenzyme A Dehydrogenase (HMR_3452), EC 1.3.8.7, 1.3.8.8, 1.3.8.9, 1.3.99.-
   FAD + gamma-linolenoyl-CoA -> (2E,6Z,9Z,12Z)-octadecatetraenoyl-CoA + FADH2  (mitochondria)
   Genes: acadl or ENSOTSG00005004127 or acadvl or acad9 or ENSOTSG00005039816
   Evidence: PMID 10407780, 7775433

43. Enoyl Coenzyme A Hydratase (HMR_3453), EC 4.2.1.17
   (2E,6Z,9Z,12Z)-octadecatetraenoyl-CoA + H2O -> 3(S)-hydroxy-(6Z,9Z,12Z)-octadecatrienoyl-CoA  (mitochondria)
   Genes: (LOC112256902 or hadhab) and ehhadh and echs1
   Evidence: PMID 10407780, 7775433

44. 3-Hydroxyacyl Coenzyme A Dehydrogenase (HMR_3454), EC 1.1.1.35, 1.1.1.211
   3(S)-hydroxy-(6Z,9Z,12Z)-octadecatrienoyl-CoA + NAD+ <-> 3-oxo-(6Z,9Z,12Z)-octadecatrienoyl-CoA + H+ + NADH  (mitochondria)
   Genes: (LOC112256902 or hadhab) and (ENSOTSG00005019584 or ENSOTSG00005024468) and hsd17b10
   Evidence: PMID 10407780, 7775433

45. Acetyl Coenzyme A C-Acyltransferase (HMR_3455), EC 2.3.1.16, 1.1.1.211
   (4Z,7Z,10Z)-hexadecatrienoyl-CoA + acetyl-CoA <-> 3-oxo-(6Z,9Z,12Z)-octadecatrienoyl-CoA + CoA  (mitochondria)
   Genes: (LOC112256902 or hadhab) and (acaa2 or LOC112248600) and hadhb
   Evidence: PMID 10407780, 7775433

46. Medium-Chain Acyl Coenzyme A Dehydrogenase (HMR_3456), EC 1.3.8.7, 1.3.8.8, 1.3.8.9, 1.3.99.-
   (4Z,7Z,10Z)-hexadecatrienoyl-CoA + O2 -> (2E,4Z,7Z,10Z)-hexadecatetraenoyl-CoA + H2O2  (mitochondria)
   Genes: acadl or ENSOTSG00005004127 or acadvl or acad9 or ENSOTSG00005039816
   Evidence: PMID 10407780, 7775433

47. 2, 4-Dienoyl Coenzyme A Reductase (NADPH) (HMR_3457), EC 1.3.1.34
   (2E,4Z,7Z,10Z)-hexadecatetraenoyl-CoA + H+ + NADPH <-> (3Z,7Z,10Z)-hexadecatrienoyl-CoA + NADP+  (mitochondria)
   Genes: decr2 or LOC112222869 or ENSOTSG00005022544
   Evidence: PMID 10407780, 7775433

48. HMR_3458, EC 5.3.3.8
   (3Z,7Z,10Z)-hexadecatrienoyl-CoA -> trans,cis,cis-2,7,10-hexadecatrienoyl-CoA  (mitochondria)
   Genes: LOC112228024 or ENSOTSG00005018126 or ENSOTSG00005019144 or ENSOTSG00005021033 or ENSOTSG00005021121 or LOC112215615
   Evidence: PMID 10407780, 7775433

49. HMR_3459, EC 1.3.3.6
   arachidonyl-CoA + O2 -> 2-trans-cis,cis,cis,cis-4,8,11,14-eicosapentaenoyl-CoA + H2O2  (peroxisome)
   Genes: ENSOTSG00005000194 or acox1 or ENSOTSG00005029579 or acox3
   Evidence: PMID 10407780, 7775433

50. HMR_3460, EC 5.3.3.8
   2-trans-cis,cis,cis,cis-4,8,11,14-eicosapentaenoyl-CoA -> trans-3-cis-5,8,11,14-eicosapentaenoyl-CoA  (peroxisome)
   Genes: (LOC112256902 or hadhab) and (ENSOTSG00005018126 or ENSOTSG00005019144 or ENSOTSG00005021033 or ENSOTSG00005021121) and (LOC112228024 or LOC112215615) and ehhadh
   Evidence: PMID 7775433, 10407780

51. HMR_3461, EC 1.3.1.34
   2-trans-cis,cis,cis,cis-4,8,11,14-eicosapentaenoyl-CoA + H+ + NADPH -> NADP+ + trans-3-cis-8,11,14-eicosatetraenoyl-CoA  (peroxisome)
   Genes: decr2 or LOC112222869 or ENSOTSG00005022544
   Evidence: PMID 10407780, 7775433

52. HMR_3462, EC 5.3.3.8
   trans-3-cis-8,11,14-eicosatetraenoyl-CoA -> trans-2-cis,cis,cis-8,11,14-eicosatetraenoyl-CoA  (peroxisome)
   Genes: (LOC112256902 or hadhab) and (ENSOTSG00005018126 or ENSOTSG00005019144 or ENSOTSG00005021033 or ENSOTSG00005021121) and (LOC112228024 or LOC112215615) and ehhadh
   Evidence: PMID 10407780, 7775433

53. HMR_3463, EC 4.2.1.17
   H2O + trans-2-cis,cis,cis-8,11,14-eicosatetraenoyl-CoA -> 3(S)-hydroxy-dihomo-gamma-linolenoyl-CoA  (peroxisome)
   Genes: (LOC112256902 or hadhab) and (ENSOTSG00005018126 or ENSOTSG00005019144 or ENSOTSG00005021033 or ENSOTSG00005021121) and (LOC112228024 or LOC112215615) and ehhadh
   Evidence: PMID 7775433, 10407780, 10970790

54. HMR_3464, EC 1.1.1.35, 1.1.1.211
   3(S)-hydroxy-dihomo-gamma-linolenoyl-CoA + NAD+ -> 3-oxo-dihomo-gamma-linolenoyl-CoA + H+ + NADH  (peroxisome)
   Genes: (hsd17b4 or LOC112264155) and acaa1 and ehhadh
   Evidence: PMID 7775433, 10407780, 10970790

55. HMR_3466, EC 1.3.3.6
   gamma-linolenoyl-CoA + O2 -> (2E,6Z,9Z,12Z)-octadecatetraenoyl-CoA + H2O2  (peroxisome)
   Genes: ENSOTSG00005000194 or acox1 or ENSOTSG00005029579 or acox3
   Evidence: PMID 10407780, 7775433

56. HMR_3467, EC 4.2.1.17
   (2E,6Z,9Z,12Z)-octadecatetraenoyl-CoA + H2O -> 3(S)-hydroxy-(6Z,9Z,12Z)-octadecatrienoyl-CoA  (peroxisome)
   Genes: (LOC112256902 or hadhab) and (ENSOTSG00005018126 or ENSOTSG00005019144 or ENSOTSG00005021033 or ENSOTSG00005021121) and (LOC112228024 or LOC112215615) and ehhadh
   Evidence: PMID 10407780, 7775433

57. HMR_3470, EC 1.3.3.6
   (4Z,7Z,10Z)-hexadecatrienoyl-CoA + O2 -> (2E,4Z,7Z,10Z)-hexadecatetraenoyl-CoA + H2O2  (peroxisome)
   Genes: ENSOTSG00005000194 or acox1 or ENSOTSG00005029579 or acox3
   Evidence: PMID 10407780, 7775433

58. HMR_3471, EC 1.3.1.34
   (2E,4Z,7Z,10Z)-hexadecatetraenoyl-CoA + H+ + NADPH <-> (3Z,7Z,10Z)-hexadecatrienoyl-CoA + NADP+  (peroxisome)
   Genes: decr2 or LOC112222869 or ENSOTSG00005022544
   Evidence: PMID 10407780, 7775433

59. HMR_3472, EC 5.3.3.8
   (3Z,7Z,10Z)-hexadecatrienoyl-CoA -> trans,cis,cis-2,7,10-hexadecatrienoyl-CoA  (peroxisome)
   Genes: (LOC112256902 or hadhab) and (ENSOTSG00005018126 or ENSOTSG00005019144 or ENSOTSG00005021033 or ENSOTSG00005021121) and (LOC112228024 or LOC112215615) and ehhadh
   Evidence: PMID 10407780, 7775433